Gut microbiome atlas model msp_0130: Glycerolipid metabolism
Organism: Candidatus Gastranaerophilales bacterium x14 (metagenomic species pangenome msp_0130)
10 reactions.
The model file names no subsystems; reactions are grouped by the subsystem or pathway that their identifiers have in BiGG, VMH, KEGG or MetaCyc, so a group may be only a fragment of its pathway.

- NADH + H+ + D-Glyceraldehyde => NAD + Glycerol in the cytosol. Glycerol:NAD+ oxidoreductase (EC 1.1.1.1, 1.1.1.2, 1.1.1.21, 1.1.1.72), no gene assigned.
- NADPH + H+ + D-Glyceraldehyde => NADP + Glycerol in the cytosol. Glycerol:NADP+ oxidoreductase (EC 1.1.1.1, 1.1.1.2, 1.1.1.21, 1.1.1.72), no gene assigned.
- H2O + Glyceride => Carboxylic acid + H+ + Glycerol in the cytosol. Glycerol-ester acylhydrolase (EC 3.1.1.23, 3.1.1.79), no gene assigned.
- H2O + NAD + D-Glyceraldehyde => NADH + 2 H+ + Glycerate in the cytosol. D-Glyceraldehyde:NAD+ oxidoreductase (EC 1.2.1.3), no gene assigned.
- NADH + H+ + 3-Hydroxypropanal => NAD + 1,3-Propanediol in the cytosol. propane-1,3-diol:NAD+ 1-oxidoreductase (EC 1.1.1.202), no gene assigned.
- Glycerol-3-phosphate + Acyl-CoA => CoA + 1-Acyl-sn-glycerol 3-phosphate in the cytosol. acyl-CoA:sn-glycerol-3-phosphate 1-O-acyltransferase (EC 2.3.1.15), no gene assigned.
- 1-Acyl-sn-glycerol 3-phosphate + Acyl-CoA => CoA + 1,2-diacyl-sn-glycerol 3-phosphate in the cytosol. 1-acylglycerol-3-phosphate O-acyltransferase (EC 2.3.1.51), no gene assigned.
- ATP + 1,2-Diacyl-sn-glycerol => ADP + 1,2-diacyl-sn-glycerol 3-phosphate in the cytosol. ATP:1,2-diacylglycerol 3-phosphotransferase (EC 2.7.1.107), no gene assigned.
- UDP-glucose + 1,2-Diacyl-sn-glycerol <=> UDP + Glcbeta1->3acyl2Gro in the cytosol. UDPglucose:1,2-diacylglycerol 3-D-glucosyltransferase (EC 2.4.1.157), no gene assigned.
- UDP-6-sulfoquinovose + 1,2-Diacyl-sn-glycerol <=> UDP + SQDG in the cytosol. UDP-sulfoquinovose:diacylglycerol alpha-D-sulfoquinovosyltransferase (EC 2.4.1.-), no gene assigned.